Purine metabolism - Streptomyces finlayi
KEGG pathway sfiy00230
Organism: Streptomyces finlayi (Prokaryotes > Bacteria > Actinomycetota > Streptomyces)
Projected from a reference pathway through KEGG orthologs, so not all of it need apply to this organism.
Class: Metabolism > Nucleotide metabolism

[De novo purine biosynthesis, PRPP + glutamine => IMP (module M00048, complete in this genome)]
Step 1: 5-Phospho-alpha-D-ribose 1-diphosphate + L-Glutamine => 5-Phosphoribosylamine. 5-Phosphoribosylamine + Diphosphate + L-Glutamate <=> L-Glutamine + 5-Phospho-alpha-D-ribose 1-diphosphate + H2O (R01072, EC 2.4.2.14). Catalysed by amidophosphoribosyltransferase: F0344_16350.
Step 2: 5-Phosphoribosylamine => 5'-Phosphoribosylglycinamide. ATP + 5-Phosphoribosylamine + Glycine <=> ADP + Orthophosphate + 5'-Phosphoribosylglycinamide (R04144, EC 6.3.4.13). Catalysed by phosphoribosylamine---glycine ligase: purD (F0344_16430).
Step 3: 5'-Phosphoribosylglycinamide => 5'-Phosphoribosyl-N-formylglycinamide. 10-Formyltetrahydrofolate + 5'-Phosphoribosylglycinamide <=> Tetrahydrofolate + 5'-Phosphoribosyl-N-formylglycinamide (R04325, EC 2.1.2.2). Catalysed by phosphoribosylglycinamide formyltransferase 1: F0344_13360.
Step 4: 5'-Phosphoribosyl-N-formylglycinamide => 2-(Formamido)-N1-(5'-phosphoribosyl)acetamidine. ATP + 5'-Phosphoribosyl-N-formylglycinamide + L-Glutamine + H2O <=> ADP + Orthophosphate + 2-(Formamido)-N1-(5'-phosphoribosyl)acetamidine + L-Glutamate (R04463, EC 6.3.5.3). Catalysed by phosphoribosylformylglycinamidine synthase subunit PurS: purS (F0344_16385); phosphoribosylformylglycinamidine synthase subunit PurQ / glutaminase: purQ (F0344_16380); phosphoribosylformylglycinamidine synthase subunit PurL: purL (F0344_16375).
Step 5: 2-(Formamido)-N1-(5'-phosphoribosyl)acetamidine => Aminoimidazole ribotide. ATP + 2-(Formamido)-N1-(5'-phosphoribosyl)acetamidine <=> ADP + Orthophosphate + Aminoimidazole ribotide (R04208, EC 6.3.3.1). Catalysed by phosphoribosylformylglycinamidine cyclo-ligase: F0344_16345.
Step 6: Aminoimidazole ribotide => 5-Carboxyamino-1-(5-phospho-D-ribosyl)imidazole. ATP + Aminoimidazole ribotide + HCO3- <=> ADP + Orthophosphate + 5-Carboxyamino-1-(5-phospho-D-ribosyl)imidazole (R07404, EC 6.3.4.18). Catalysed by 5-(carboxyamino)imidazole ribonucleotide synthase: F0344_22080.
Step 7: 5-Carboxyamino-1-(5-phospho-D-ribosyl)imidazole <=> 1-(5-Phospho-D-ribosyl)-5-amino-4-imidazolecarboxylate (R07405, EC 5.4.99.18). Catalysed by 5-(carboxyamino)imidazole ribonucleotide mutase: purE (F0344_22085).
Step 8: 1-(5-Phospho-D-ribosyl)-5-amino-4-imidazolecarboxylate <=> 1-(5'-Phosphoribosyl)-5-amino-4-(N-succinocarboxamide)-imidazole. ATP + 1-(5-Phospho-D-ribosyl)-5-amino-4-imidazolecarboxylate + L-Aspartate <=> ADP + Orthophosphate + 1-(5'-Phosphoribosyl)-5-amino-4-(N-succinocarboxamide)-imidazole (R04591, EC 6.3.2.6). Catalysed by phosphoribosylaminoimidazole-succinocarboxamide synthase: F0344_16415.
Step 9: 1-(5'-Phosphoribosyl)-5-amino-4-(N-succinocarboxamide)-imidazole <=> 1-(5'-Phosphoribosyl)-5-amino-4-imidazolecarboxamide. 1-(5'-Phosphoribosyl)-5-amino-4-(N-succinocarboxamide)-imidazole <=> Fumarate + 1-(5'-Phosphoribosyl)-5-amino-4-imidazolecarboxamide (R04559, EC 4.3.2.2). Catalysed by adenylosuccinate lyase: F0344_31985.
Step 10: 1-(5'-Phosphoribosyl)-5-amino-4-imidazolecarboxamide => 1-(5'-Phosphoribosyl)-5-formamido-4-imidazolecarboxamide. 10-Formyltetrahydrofolate + 1-(5'-Phosphoribosyl)-5-amino-4-imidazolecarboxamide <=> Tetrahydrofolate + 1-(5'-Phosphoribosyl)-5-formamido-4-imidazolecarboxamide (R04560, EC 2.1.2.3). Catalysed by phosphoribosylaminoimidazolecarboxamide formyltransferase / IMP cyclohydrolase: purH (F0344_13355).
Step 11: 1-(5'-Phosphoribosyl)-5-formamido-4-imidazolecarboxamide <=> IMP. IMP + H2O <=> 1-(5'-Phosphoribosyl)-5-formamido-4-imidazolecarboxamide (R01127, EC 3.5.4.10). Catalysed by phosphoribosylaminoimidazolecarboxamide formyltransferase / IMP cyclohydrolase: purH.

[Purine degradation, xanthine => urea (module M00546, complete in this genome)]
Step 1: Xanthine => Urate. Xanthine + NAD+ + H2O <=> Urate + NADH + H+ (R02103, EC 1.17.1.4). Catalysed by xanthine dehydrogenase small subunit: F0344_32005; xanthine dehydrogenase large subunit: xdhB (F0344_32000).
Step 2: Urate => 5-Hydroxyisourate. Urate + Oxygen + H2O <=> 5-Hydroxyisourate + Hydrogen peroxide (R02106, EC 1.7.3.3). Catalysed by urate oxidase: pucL (F0344_04425).
Step 3: 5-Hydroxyisourate => 5-Hydroxy-2-oxo-4-ureido-2,5-dihydro-1H-imidazole-5-carboxylate. 5-Hydroxyisourate + H2O <=> 5-Hydroxy-2-oxo-4-ureido-2,5-dihydro-1H-imidazole-5-carboxylate (R06601, EC 3.5.2.17). Catalysed by 5-hydroxyisourate hydrolase: uraH (F0344_04430).
Step 4: 5-Hydroxy-2-oxo-4-ureido-2,5-dihydro-1H-imidazole-5-carboxylate => (S)-Allantoin. 5-Hydroxy-2-oxo-4-ureido-2,5-dihydro-1H-imidazole-5-carboxylate <=> (S)-Allantoin + CO2 (R06604, EC 4.1.1.97). Catalysed by 2-oxo-4-hydroxy-4-carboxy-5-ureidoimidazoline decarboxylase: uraD (F0344_04435), F0344_13195.
Step 5: (S)-Allantoin <=> Allantoate. (S)-Allantoin + H2O <=> Allantoate (R02425, EC 3.5.2.5). Catalysed by allantoinase: allB (F0344_04360).
Step 6: Allantoate <=> Urea. Allantoate + H2O <=> (S)-Ureidoglycolate + Urea (R02422, EC 3.5.3.4). Catalysed by allantoicase: alc (F0344_04355).

[Adenine ribonucleotide degradation, AMP => Urate (module M00958, complete in this genome)]
Step 1: AMP => IMP. Reaction R00181. No gene is listed for this step.
Step 2: IMP => Inosine. IMP + H2O <=> Inosine + Orthophosphate (R01126, EC 3.1.3.5). Catalysed by 5'-nucleotidase: F0344_15935; 5'-nucleotidase: F0344_23185.
Step 3: From the substrate of step 1: AMP => Adenosine. AMP + H2O <=> Adenosine + Orthophosphate (R00183, EC 3.1.3.5). Catalysed by 5'-nucleotidase: F0344_15935; 5'-nucleotidase: F0344_23185.
Step 4: Adenosine => Inosine. Adenosine + H2O <=> Inosine + Ammonia (R01560, EC 3.5.4.4). Catalysed by adenosine deaminase: F0344_12925, F0344_14065; purine-nucleoside/S-methyl-5'-thioadenosine phosphorylase / adenosine deaminase: pgeF (F0344_27975).
Step 5: Inosine <=> Hypoxanthine. Inosine + Orthophosphate <=> Hypoxanthine + alpha-D-Ribose 1-phosphate (R01863, EC 2.4.2.1). Catalysed by purine-nucleoside phosphorylase: F0344_12845; purine-nucleoside/S-methyl-5'-thioadenosine phosphorylase / adenosine deaminase: pgeF.
Step 6: Hypoxanthine => Xanthine. Hypoxanthine + NAD+ + H2O <=> Xanthine + NADH + H+ (R01768, EC 1.17.1.4). Catalysed by xanthine dehydrogenase small subunit: F0344_32005; xanthine dehydrogenase large subunit: xdhB.
Step 7: Xanthine => Urate. Reaction R02103 (F0344_32005, xdhB), as in step 1 of module M00546.

[Guanine ribonucleotide biosynthesis, IMP => GDP,GTP (module M00050, complete in this genome)]
Step 1: IMP => Xanthosine 5'-phosphate. IMP + NAD+ + H2O <=> Xanthosine 5'-phosphate + NADH + H+ (R01130, EC 1.1.1.205). Catalysed by IMP dehydrogenase: F0344_13610, guaB (F0344_13615).
Step 2: Xanthosine 5'-phosphate => GMP. ATP + Xanthosine 5'-phosphate + Ammonia <=> AMP + Diphosphate + GMP (R01230, EC 6.3.5.2). Catalysed by GMP synthase (glutamine-hydrolysing): guaA (F0344_13555). Alternatively: ATP + Xanthosine 5'-phosphate + L-Glutamine + H2O <=> AMP + Diphosphate + GMP + L-Glutamate (R01231, EC 6.3.5.2). Catalysed by GMP synthase (glutamine-hydrolysing): guaA.
Step 3: GMP <=> GDP. ATP + GMP <=> ADP + GDP (R00332, EC 2.7.4.8). Catalysed by guanylate kinase: F0344_31185.
Step 4: GDP <=> GTP. ATP + GDP <=> ADP + GTP (R00330, EC 2.7.4.6). Catalysed by nucleoside-diphosphate kinase: F0344_07495, F0344_24920.

[Adenine ribonucleotide biosynthesis, IMP => ADP,ATP (module M00049, complete in this genome)]
Step 1: IMP => N6-(1,2-Dicarboxyethyl)-AMP. GTP + IMP + L-Aspartate <=> GDP + Orthophosphate + N6-(1,2-Dicarboxyethyl)-AMP (R01135, EC 6.3.4.4). Catalysed by adenylosuccinate synthase: F0344_18995.
Step 2: N6-(1,2-Dicarboxyethyl)-AMP => AMP. N6-(1,2-Dicarboxyethyl)-AMP <=> Fumarate + AMP (R01083, EC 4.3.2.2). Catalysed by adenylosuccinate lyase: F0344_31985.
Step 3: AMP <=> ADP. ATP + AMP <=> 2 ADP (R00127, EC 2.7.4.3). Catalysed by adenylate kinase: F0344_07340, F0344_13845.
Step 4: ADP <=> ATP. ATP + NDP <=> ADP + Nucleoside triphosphate (R00331, EC 2.7.4.6). Catalysed by nucleoside-diphosphate kinase: F0344_07495, F0344_24920.

[Deoxyribonucleotide biosynthesis, ADP/GDP/CDP/UDP => dATP/dGTP/dCTP/dUTP (module M00053, complete in this genome)]
Step 1: ADP => dADP. dADP + Thioredoxin disulfide + H2O <=> Thioredoxin + ADP (R02017, EC 1.17.4.1). Catalysed by ribonucleoside-diphosphate reductase alpha chain: F0344_07120, F0344_10830; ribonucleoside-diphosphate reductase beta chain: F0344_10835.
Step 2: dADP <=> dATP. ATP + dADP <=> ADP + dATP (R01137, EC 2.7.4.6). Catalysed by nucleoside-diphosphate kinase: F0344_07495, F0344_24920.
Step 3: New starting compound: GDP => dGDP. dGDP + Thioredoxin disulfide + H2O <=> GDP + Thioredoxin (R02019, EC 1.17.4.1). Catalysed by ribonucleoside-diphosphate reductase alpha chain: F0344_07120, F0344_10830; ribonucleoside-diphosphate reductase beta chain: F0344_10835.
Step 4: dGDP <=> dGTP. ATP + dGDP <=> ADP + dGTP (R01857, EC 2.7.4.6). Catalysed by nucleoside-diphosphate kinase: F0344_07495, F0344_24920.
Step 5: New starting compound: CDP => dCDP. dCDP + Thioredoxin disulfide + H2O <=> Thioredoxin + CDP (R02024, EC 1.17.4.1). Catalysed by ribonucleoside-diphosphate reductase alpha chain: F0344_07120, F0344_10830; ribonucleoside-diphosphate reductase beta chain: F0344_10835.
Step 6: dCDP => dCTP. ATP + dCDP <=> ADP + dCTP (R02326, EC 2.7.4.6). Catalysed by nucleoside-diphosphate kinase: F0344_07495, F0344_24920.
Step 7: New starting compound: UDP => dUDP. dUDP + Thioredoxin disulfide + H2O <=> Thioredoxin + UDP (R02018, EC 1.17.4.1). Catalysed by ribonucleoside-diphosphate reductase alpha chain: F0344_07120, F0344_10830; ribonucleoside-diphosphate reductase beta chain: F0344_10835.
Step 8: dUDP => dUTP. ATP + dUDP <=> ADP + dUTP (R02331, EC 2.7.4.6). Catalysed by nucleoside-diphosphate kinase: F0344_07495, F0344_24920.

[Guanine ribonucleotide degradation, GMP => Urate (module M00959, partly present)]
Step 1: GMP => Guanosine. GMP + H2O <=> Guanosine + Orthophosphate (R01227, EC 3.1.3.5). Catalysed by 5'-nucleotidase: F0344_15935; 5'-nucleotidase: F0344_23185.
Step 2: Guanosine <=> Guanine. Guanosine + Orthophosphate <=> Guanine + alpha-D-Ribose 1-phosphate (R02147, EC 2.4.2.1). Catalysed by purine-nucleoside phosphorylase: F0344_12845; purine-nucleoside/S-methyl-5'-thioadenosine phosphorylase / adenosine deaminase: pgeF.
Step 3: Guanine => Xanthine. Reaction R01676. No gene is listed for this step.
Step 4: Xanthine => Urate. Reaction R02103 (F0344_32005, xdhB), as in step 1 of module M00546.

[Further reactions]
D-Ribose 5-phosphate => 5-Phospho-alpha-D-ribose 1-diphosphate. ATP + D-Ribose 5-phosphate <=> AMP + 5-Phospho-alpha-D-ribose 1-diphosphate (R01049, EC 2.7.6.1). Catalysed by ribose-phosphate pyrophosphokinase: F0344_21745.
1-(5'-Phosphoribosyl)-5-amino-4-imidazolecarboxamide <=> 5-Amino-4-imidazolecarboxyamide. 1-(5'-Phosphoribosyl)-5-amino-4-imidazolecarboxamide + Diphosphate <=> 5-Amino-4-imidazolecarboxyamide + 5-Phospho-alpha-D-ribose 1-diphosphate (R04378, EC 2.4.2.7). Catalysed by adenine phosphoribosyltransferase: F0344_31010.
Adenine => Hypoxanthine. Adenine + H2O <=> Hypoxanthine + Ammonia (R01244, EC 3.5.4.2). Catalysed by adenine deaminase: F0344_25275.
Hypoxanthine => IMP. IMP + Diphosphate <=> Hypoxanthine + 5-Phospho-alpha-D-ribose 1-diphosphate (R01132, EC 2.4.2.8). Catalysed by hypoxanthine phosphoribosyltransferase: hpt (F0344_20200).
Adenine <=> Deoxyadenosine. Deoxyadenosine + Orthophosphate <=> Adenine + 2-Deoxy-D-ribose 1-phosphate (R02557, EC 2.4.2.1). Catalysed by purine-nucleoside phosphorylase: F0344_12845.
dAMP <=> dADP. ATP + dAMP <=> ADP + dADP (R01547, EC 2.7.4.3). Catalysed by adenylate kinase: F0344_07340, F0344_13845.
dAMP <=> Deoxyadenosine. dAMP + H2O <=> Deoxyadenosine + Orthophosphate (R02088, EC 3.1.3.5). Catalysed by 5'-nucleotidase: F0344_15935; 5'-nucleotidase: F0344_23185.
Deoxyadenosine => Deoxyinosine. Deoxyadenosine + H2O <=> Deoxyinosine + Ammonia (R02556, EC 3.5.4.4). Catalysed by adenosine deaminase: F0344_12925, F0344_14065.
Deoxyinosine <=> Hypoxanthine. Deoxyinosine + Orthophosphate <=> Hypoxanthine + 2-Deoxy-D-ribose 1-phosphate (R02748, EC 2.4.2.1). Catalysed by purine-nucleoside phosphorylase: F0344_12845.
AMP <=> Adenine. AMP + Diphosphate <=> Adenine + 5-Phospho-alpha-D-ribose 1-diphosphate (R00190, EC 2.4.2.7). Catalysed by adenine phosphoribosyltransferase: F0344_31010.
Adenosine <=> AMP. ATP + Adenosine <=> ADP + AMP (R00185, EC 2.7.1.20). Catalysed by adenosine kinase: F0344_27600.
Adenosine <=> Adenine. Adenosine + Orthophosphate <=> Adenine + alpha-D-Ribose 1-phosphate (R01561, EC 2.4.2.1). Catalysed by purine-nucleoside phosphorylase: F0344_12845; purine-nucleoside/S-methyl-5'-thioadenosine phosphorylase / adenosine deaminase: pgeF.
Xanthine => Xanthosine 5'-phosphate. Xanthosine 5'-phosphate + Diphosphate <=> Xanthine + 5-Phospho-alpha-D-ribose 1-diphosphate (R02142, EC 2.4.2.8). Catalysed by hypoxanthine phosphoribosyltransferase: hpt.
Xanthosine 5'-phosphate => Xanthosine. Xanthosine 5'-phosphate + H2O <=> Xanthosine + Orthophosphate (R02719, EC 3.1.3.5). Catalysed by 5'-nucleotidase: F0344_15935; 5'-nucleotidase: F0344_23185.
Xanthosine <=> Xanthine. Xanthosine + Orthophosphate <=> Xanthine + alpha-D-Ribose 1-phosphate (R02297, EC 2.4.2.1). Catalysed by purine-nucleoside phosphorylase: F0344_12845.
Urea => HCO3- + Ammonia. Urea + 2 H2O <=> HCO3- + 2 Ammonia (R13420, EC 3.5.1.5). Catalysed by urease subunit alpha: F0344_09185, F0344_32115; urease subunit beta: F0344_32110; urease subunit gamma: F0344_32105; urease subunit gamma/beta: ureA (F0344_09190).
Carbamoyl phosphate => HCO3- + Ammonia. ATP + Ammonia + HCO3- <=> ADP + Carbamoyl phosphate + H2O (R00150, EC 2.7.2.2). Catalysed by carbamate kinase: arcC (F0344_01000).
ADP => P1,P4-Bis(5'-adenosyl)tetraphosphate. ADP + ATP <=> Orthophosphate + P1,P4-Bis(5'-adenosyl)tetraphosphate (R00126, EC 2.7.7.53). Catalysed by ATP adenylyltransferase: F0344_30930.
ATP => 3',5'-Cyclic AMP. ATP <=> 3',5'-Cyclic AMP + Diphosphate (R00089, EC 4.6.1.1). Catalysed by adenylate cyclase: F0344_12790; adenylate cyclase, class 2: F0344_16225.
GMP => IMP. IMP + Ammonia + NADP+ <=> GMP + NADPH + H+ (R01134, EC 1.7.1.7). Catalysed by GMP reductase: F0344_31240.
Guanine => GMP. GMP + Diphosphate <=> Guanine + 5-Phospho-alpha-D-ribose 1-diphosphate (R01229, EC 2.4.2.8). Catalysed by hypoxanthine phosphoribosyltransferase: hpt.
dGTP => dGMP. dGTP + H2O <=> dGMP + Diphosphate (R01855, EC 3.6.1.-). Catalysed by XTP/dITP diphosphohydrolase: rdgB (F0344_22940).
dGMP <=> Deoxyguanosine. dGMP + H2O <=> Deoxyguanosine + Orthophosphate (R01968, EC 3.1.3.5). Catalysed by 5'-nucleotidase: F0344_15935; 5'-nucleotidase: F0344_23185.
dGMP <=> dGDP. ATP + dGMP <=> ADP + dGDP (R02090, EC 2.7.4.8). Catalysed by guanylate kinase: F0344_31185.
N6-Succino-2-amino-2'-deoxyadenylate => dZMP. N6-Succino-2-amino-2'-deoxyadenylate <=> dZMP + Fumarate (R12851, EC 4.3.2.2). Catalysed by adenylosuccinate lyase: F0344_31985.
dZMP => dZDP. dZMP + ATP <=> dZDP + ADP (R12852, EC 2.7.4.8). Catalysed by guanylate kinase: F0344_31185.
dZDP => dZTP. dZDP + ATP <=> dZTP + ADP (R12853, EC 2.7.4.6). Catalysed by nucleoside-diphosphate kinase: F0344_07495, F0344_24920.
Deoxyguanosine <=> Guanine. Deoxyguanosine + Orthophosphate <=> Guanine + 2-Deoxy-D-ribose 1-phosphate (R01969, EC 2.4.2.1). Catalysed by purine-nucleoside phosphorylase: F0344_12845.
dGTP => Deoxyguanosine. dGTP + H2O <=> Deoxyguanosine + Triphosphate (R01856, EC 3.1.5.1). Catalysed by dGTPase: F0344_25545.
GTP => Guanosine 3'-diphosphate 5'-triphosphate. ATP + GTP <=> AMP + Guanosine 3'-diphosphate 5'-triphosphate (R00429, EC 2.7.6.5). Catalysed by GTP diphosphokinase / guanosine-3',5'-bis(diphosphate) 3'-diphosphatase: F0344_07175, F0344_31015.
Guanosine 3'-diphosphate 5'-triphosphate <=> Guanosine 3',5'-bis(diphosphate). Guanosine 3'-diphosphate 5'-triphosphate + H2O <=> Guanosine 3',5'-bis(diphosphate) + Orthophosphate (R03409, EC 3.6.1.11, 3.6.1.40). Catalysed by exopolyphosphatase / guanosine-5'-triphosphate,3'-diphosphate pyrophosphatase: F0344_20435, F0344_21895.
Guanosine 3',5'-bis(diphosphate) <=> GDP. Guanosine 3',5'-bis(diphosphate) + H2O <=> GDP + Diphosphate (R00336, EC 3.1.7.2). Catalysed by GTP diphosphokinase / guanosine-3',5'-bis(diphosphate) 3'-diphosphatase: F0344_07175, F0344_31015.
GTP => 3',5'-Cyclic GMP. GTP <=> 3',5'-Cyclic GMP + Diphosphate (R00434, EC 4.6.1.1). Catalysed by adenylate cyclase: F0344_12790; adenylate cyclase, class 2: F0344_16225.
IDP <=> ITP. ATP + IDP <=> ADP + ITP (R00722, EC 2.7.4.6). Catalysed by nucleoside-diphosphate kinase: F0344_07495, F0344_24920.
ITP => IMP. ITP + H2O <=> IMP + Diphosphate (R00720, EC 3.6.1.66). Catalysed by XTP/dITP diphosphohydrolase: rdgB.
alpha-D-Ribose 1-phosphate <=> D-Ribose 5-phosphate (R01057, EC 5.4.2.2). Catalysed by phosphoglucomutase: F0344_33445.
XTP => Xanthosine 5'-phosphate. XTP + H2O <=> Xanthosine 5'-phosphate + Diphosphate (R02720, EC 3.6.1.66). Catalysed by XTP/dITP diphosphohydrolase: rdgB.
dIDP <=> dITP. ATP + dIDP <=> ADP + dITP (R03530, EC 2.7.4.6). Catalysed by nucleoside-diphosphate kinase: F0344_07495, F0344_24920.
dITP => 2'-Deoxyinosine 5'-phosphate. dITP + H2O <=> 2'-Deoxyinosine 5'-phosphate + Diphosphate (R03531, EC 3.6.1.66). Catalysed by XTP/dITP diphosphohydrolase: rdgB.
2',3'-Cyclic AMP => 3'-AMP. 2',3'-Cyclic AMP + H2O <=> 3'-AMP (R03537, EC 3.1.4.16). Catalysed by 2',3'-cyclic-nucleotide 2'-phosphodiesterase / 3'-nucleotidase: F0344_28400.
3'-AMP => Adenosine. 3'-AMP + H2O <=> Adenosine + Orthophosphate (R01562, EC 3.1.3.6). Catalysed by 2',3'-cyclic-nucleotide 2'-phosphodiesterase / 3'-nucleotidase: F0344_28400.
2',3'-Cyclic GMP => Guanosine 3'-phosphate. 2',3'-Cyclic GMP + H2O <=> Guanosine 3'-phosphate (R05135, EC 3.1.4.16). Catalysed by 2',3'-cyclic-nucleotide 2'-phosphodiesterase / 3'-nucleotidase: F0344_28400.
Guanosine 3'-phosphate => Guanosine. Guanosine 3'-phosphate + H2O <=> Guanosine + Orthophosphate (R02148, EC 3.1.3.6). Catalysed by 2',3'-cyclic-nucleotide 2'-phosphodiesterase / 3'-nucleotidase: F0344_28400.
Sulfate => Adenylyl sulfate. ATP + Sulfate <=> Diphosphate + Adenylyl sulfate (R00529, EC 2.7.7.4). Catalysed by sulfate adenylyltransferase subunit 1: F0344_05050; sulfate adenylyltransferase subunit 2: cysD (F0344_05045).
Adenylyl sulfate => 3'-Phosphoadenylyl sulfate. ATP + Adenylyl sulfate <=> ADP + 3'-Phosphoadenylyl sulfate (R00509, EC 2.7.1.25). Catalysed by adenylylsulfate kinase: cysC (F0344_05040).
Adenylyl sulfate => P1,P4-Bis(5'-adenosyl)tetraphosphate. Adenylyl sulfate + ATP <=> Sulfate + P1,P4-Bis(5'-adenosyl)tetraphosphate (R01618, EC 2.7.7.53). Catalysed by ATP adenylyltransferase: F0344_30930.

[Compounds on the reference map, across all species]
ATP; ADP; CO2; Ammonia; AMP; GDP; Glycine; DNA; GTP; RNA; Glyoxylate; 3'-Phosphoadenylyl sulfate; Adenosine 3',5'-bisphosphate; Sulfate; L-Glutamine; ITP; Urea; IDP; D-Ribose 5-phosphate; 5-Phospho-alpha-D-ribose 1-diphosphate; IMP; dATP; GMP; Adenine; Carbamoyl phosphate; dADP; Oxalate; Adenosine; Adenylyl sulfate; Guanine; Hypoxanthine; dGTP; HCO3-; Inosine; ADP-ribose; Deoxyguanosine; dAMP; dGDP; dGMP; Urate; Xanthine; Guanosine; Allantoate; Deoxyadenosine; 3',5'-Cyclic AMP; (S)-Ureidoglycolate; alpha-D-Ribose 1-phosphate; Xanthosine 5'-phosphate; XTP; Oxalureate; 3',5'-Cyclic GMP; Guanosine 3',5'-bis(diphosphate); P1,P4-Bis(5'-adenosyl)tetraphosphate; P1,P4-Bis(5'-guanosyl) tetraphosphate; dIDP; dITP; 3'-AMP; Oxamate; Xanthosine; (S)-Ureidoglycine; (R)(-)-Allantoin; (S)-Allantoin; 2',3'-Cyclic AMP; N-Formiminoglycine; 5-Phosphoribosylamine; Aminoimidazole ribotide; Adenosine tetraphosphate; Inosine 5'-tetraphosphate; N6-(1,2-Dicarboxyethyl)-AMP; 5'-Phosphoribosylglycinamide; 5-Amino-4-imidazolecarboxyamide; 5'-Phosphoribosyl-N-formylglycinamide; P1,P4-Bis(5'-xanthosyl) tetraphosphate; Guanosine 3'-diphosphate 5'-triphosphate; 2-(Formamido)-N1-(5'-phosphoribosyl)acetamidine; 1-(5'-Phosphoribosyl)-5-amino-4-imidazolecarboxamide; 1-(5'-Phosphoribosyl)-5-formamido-4-imidazolecarboxamide; 1-(5-Phospho-D-ribosyl)-5-amino-4-imidazolecarboxylate; 1-(5'-Phosphoribosyl)-5-amino-4-(N-succinocarboxamide)-imidazole; 5-Aminoimidazole; Deoxyinosine; Urate-3-ribonucleoside; 5-Ureido-4-imidazole carboxylate; 5-Amino-4-imidazole carboxylate; Acetyl adenylate; Guanosine 3'-phosphate; 2',3'-Cyclic GMP; Imidazolone; 2'-Deoxyinosine 5'-phosphate; P1,P3-Bis(5'-adenosyl) triphosphate; 5'-Benzoylphosphoadenosine; 5'-Butyrylphosphoinosine; 5-Hydroxyisourate; 5-Hydroxy-2-oxo-4-ureido-2,5-dihydro-1H-imidazole-5-carboxylate; 5-Carboxyamino-1-(5-phospho-D-ribosyl)imidazole; N6-Succino-2-amino-2'-deoxyadenylate; dZMP; dZDP; dZTP; 8-Hydroxyadenine; 2,8-Dihydroxyadenine

[Modules complete in this genome]
De novo purine biosynthesis, PRPP + glutamine => IMP (M00048)
Adenine ribonucleotide biosynthesis, IMP => ADP,ATP (M00049)
Guanine ribonucleotide biosynthesis, IMP => GDP,GTP (M00050)
Deoxyribonucleotide biosynthesis, ADP/GDP/CDP/UDP => dATP/dGTP/dCTP/dUTP (M00053)
PRPP biosynthesis, ribose-5P => PRPP (M00005)
Purine degradation, xanthine => urea (M00546)
Adenine ribonucleotide degradation, AMP => Urate (M00958)

[Related pathways]
Pentose phosphate pathway; Arginine biosynthesis; Alanine, aspartate and glutamate metabolism; Glycine, serine and threonine metabolism; Histidine metabolism; Glyoxylate and dicarboxylate metabolism; Thiamine metabolism; Riboflavin metabolism; Folate biosynthesis
